Pathway: Glyoxylate and dicarboxylate metabolism - Rhizobium rosettiformans
KEGG pathway rros00630
Organism: Rhizobium rosettiformans (Prokaryotes > Bacteria > Alphaproteobacteria > Rhizobium)
Derived from the reference map by orthology, which does not show that the pathway is active here.
Class: Metabolism > Carbohydrate metabolism

Glyoxylate cycle (module M00012, complete in this genome)
Step 1: Acetyl-CoA + Oxaloacetate <=> Citrate. Citrate + CoA <=> Acetyl-CoA + H2O + Oxaloacetate (R00351, EC 2.3.3.1). Catalysed by citrate synthase: D4A92_03090, gltA (D4A92_17110).
Step 2: Citrate <=> cis-Aconitate. Citrate <=> cis-Aconitate + H2O (R01325, EC 4.2.1.3). Catalysed by aconitate hydratase: acnA (D4A92_05790).
Step 3: cis-Aconitate <=> Isocitrate. Isocitrate <=> cis-Aconitate + H2O (R01900, EC 4.2.1.3). Catalysed by aconitate hydratase: acnA.
Step 4: Isocitrate => Glyoxylate. Isocitrate <=> Succinate + Glyoxylate (R00479, EC 4.1.3.1). Catalysed by isocitrate/methylisocitrate lyase: D4A92_10500.
Step 5: Acetyl-CoA + Glyoxylate <=> (S)-Malate. (S)-Malate + CoA <=> Acetyl-CoA + H2O + Glyoxylate (R00472, EC 2.3.3.9). Catalysed by malate synthase: D4A92_06235.
Step 6: (S)-Malate <=> Oxaloacetate. (S)-Malate + NAD+ <=> Oxaloacetate + NADH + H+ (R00342, EC 1.1.1.37). Catalysed by malate dehydrogenase: mdh (D4A92_04775).

Propanoyl-CoA metabolism, propanoyl-CoA => succinyl-CoA (module M00741, complete in this genome)
Step 1: Propanoyl-CoA => (S)-Methylmalonyl-CoA. ATP + Propanoyl-CoA + HCO3- <=> ADP + Orthophosphate + (S)-Methylmalonyl-CoA (R01859, EC 6.4.1.3). Catalysed by propionyl-CoA carboxylase alpha subunit: D4A92_01955; propionyl-CoA carboxylase beta subunit: D4A92_01925; acetyl-CoA/propionyl-CoA/long-chain acyl-CoA carboxylase, biotin carboxylase, biotin carboxyl carrier protein: D4A92_09965.
Step 2: (S)-Methylmalonyl-CoA => (R)-Methylmalonyl-CoA. (R)-Methylmalonyl-CoA <=> (S)-Methylmalonyl-CoA (R02765, EC 5.1.99.1). Catalysed by methylmalonyl-CoA/ethylmalonyl-CoA epimerase: mce (D4A92_15210).
Step 3: (R)-Methylmalonyl-CoA <=> Succinyl-CoA (R00833, EC 5.4.99.2). Catalysed by methylmalonyl-CoA mutase: D4A92_01970.

Further reactions
* Acetyl-CoA => Acetoacetyl-CoA. 2 Acetyl-CoA <=> CoA + Acetoacetyl-CoA (R00238, EC 2.3.1.9). Catalysed by acetyl-CoA C-acetyltransferase: D4A92_03140, D4A92_05040, D4A92_09180.
* Acetoacetyl-CoA => (R)-3-Hydroxybutanoyl-CoA. (R)-3-Hydroxybutanoyl-CoA + NADP+ <=> Acetoacetyl-CoA + NADPH + H+ (R01977, EC 1.1.1.36). Catalysed by acetoacetyl-CoA reductase: D4A92_05035.
* (2S)-Ethylmalonyl-CoA <=> (2R)-Ethylmalonyl-CoA (R09979, EC 5.1.99.1). Catalysed by methylmalonyl-CoA/ethylmalonyl-CoA epimerase: mce.
* 2-Phosphoglycolate => Glycolate. 2-Phosphoglycolate + H2O <=> Glycolate + Orthophosphate (R01334, EC 3.1.3.18). Catalysed by phosphoglycolate phosphatase: D4A92_11550, D4A92_16505, D4A92_18605.
* Glycolate + Oxygen <=> Glyoxylate + Hydrogen peroxide (R00475, EC 1.1.3.15). Catalysed by glycolate dehydrogenase FAD-linked subunit: D4A92_11335; glycolate dehydrogenase FAD-binding subunit: D4A92_11340; glycolate dehydrogenase iron-sulfur subunit: D4A92_11350.
* Hydrogen peroxide => Oxygen. 2 Hydrogen peroxide <=> Oxygen + 2 H2O (R00009, EC 1.11.1.6). Catalysed by catalase: D4A92_10930.
* Glycine => L-Serine. 5,10-Methylenetetrahydrofolate + Glycine + H2O <=> Tetrahydrofolate + L-Serine (R00945, EC 2.1.2.1). Catalysed by glycine hydroxymethyltransferase: D4A92_14815.
* Hydroxypyruvate => D-Glycerate. D-Glycerate + NAD+ <=> Hydroxypyruvate + NADH + H+ (R01388, EC 1.1.1.26, 1.1.1.29, 1.1.1.81). Catalysed by glyoxylate reductase: D4A92_07240; glycerate dehydrogenase: D4A92_01900; glyoxylate/hydroxypyruvate reductase: D4A92_07385.
* Hydroxypyruvate => D-Glycerate. D-Glycerate + NADP+ <=> Hydroxypyruvate + NADPH + H+ (R01392, EC 1.1.1.79, 1.1.1.81). Catalysed by glyoxylate/hydroxypyruvate reductase: D4A92_07385.
* Glycine => Ammonia. Glycine + Tetrahydrofolate + NAD+ <=> 5,10-Methylenetetrahydrofolate + Ammonia + CO2 + NADH + H+ (R01221, EC 1.4.1.27). Catalysed by glycine cleavage system P protein (glycine dehydrogenase): gcvP (D4A92_16460); dihydrolipoyl dehydrogenase: lpdA (D4A92_03170), D4A92_04735, lpdA (D4A92_17175); glycine cleavage system T protein (aminomethyltransferase): gcvT (D4A92_16470); glycine cleavage system H protein: gcvH (D4A92_16465).
* Formate <=> CO2. Formate + NAD+ <=> H+ + CO2 + NADH (R00519, EC 1.17.1.9). Catalysed by formate dehydrogenase major subunit: D4A92_04625; formate dehydrogenase iron-sulfur subunit: D4A92_04630; formate dehydrogenase subunit delta: D4A92_04615; formate dehydrogenase subunit gamma: D4A92_04635.
* Glycolaldehyde <=> Glycolate. Glycolaldehyde + NAD+ + H2O <=> Glycolate + NADH + H+ (R01333, EC 1.2.1.21). Catalysed by lactaldehyde dehydrogenase / glycolaldehyde dehydrogenase: D4A92_04660.
* Glycolate <=> Glyoxylate. Glycolate + NADP+ <=> Glyoxylate + NADPH + H+ (R00465, EC 1.1.1.79). Catalysed by glyoxylate/hydroxypyruvate reductase: D4A92_07385.
* Glycolate => Glyoxylate. Glycolate + Acceptor <=> Glyoxylate + Reduced acceptor (R00476, EC 1.1.99.14). Catalysed by glycolate dehydrogenase FAD-linked subunit: D4A92_11335; glycolate dehydrogenase FAD-binding subunit: D4A92_11340; glycolate dehydrogenase iron-sulfur subunit: D4A92_11350.
* Glycolate <=> Glyoxylate. Glycolate + NAD+ <=> Glyoxylate + NADH + H+ (R00717, EC 1.1.1.26, 1.1.1.29). Catalysed by glyoxylate reductase: D4A92_07240; glycerate dehydrogenase: D4A92_01900.
* L-Glutamate => L-Glutamine. ATP + L-Glutamate + Ammonia <=> ADP + Orthophosphate + L-Glutamine (R00253, EC 6.3.1.2). Catalysed by glutamine synthetase: D4A92_10465, D4A92_10650, D4A92_13945, glnA (D4A92_17460), D4A92_19480, D4A92_21090, glnT (D4A92_02875).
* D-Glycerate <=> 2-Hydroxy-3-oxopropanoate. D-Glycerate + NAD+ <=> 2-Hydroxy-3-oxopropanoate + NADH + H+ (R01745, EC 1.1.1.60). Catalysed by 2-hydroxy-3-oxopropionate reductase: D4A92_03745.
* D-Glycerate <=> 2-Hydroxy-3-oxopropanoate. D-Glycerate + NADP+ <=> 2-Hydroxy-3-oxopropanoate + NADPH + H+ (R01747, EC 1.1.1.60). Catalysed by 2-hydroxy-3-oxopropionate reductase: D4A92_03745.
* D-Glycerate => 2-Phospho-D-glycerate. D-Glycerate + ATP <=> 2-Phospho-D-glycerate + ADP (R08572, EC 2.7.1.165). Catalysed by glycerate 2-kinase: D4A92_03980.
* Acetate => Acetyl-CoA. ATP + Acetate + CoA <=> AMP + Diphosphate + Acetyl-CoA (R00235, EC 6.2.1.1). Catalysed by acetyl-CoA synthetase: D4A92_04195, acs (D4A92_05925).
* 4-Hydroxy-2-oxoglutarate <=> Pyruvate + Glyoxylate (R00470, EC 4.1.3.42). Catalysed by 2-dehydro-3-deoxyphosphogluconate aldolase / (4S)-4-hydroxy-2-oxoglutarate aldolase: D4A92_01390.
* N-Formylderivatives => Formate. N-Formyl-L-glutamate + H2O <=> Formate + L-Glutamate (R00525, EC 3.5.1.68). Catalysed by N-formylglutamate deformylase: hutG (D4A92_06825).
* N-Formylderivatives => Formate. 10-Formyltetrahydrofolate + H2O <=> Formate + Tetrahydrofolate (R00944, EC 3.5.1.10). Catalysed by formyltetrahydrofolate deformylase: purU (D4A92_03490), purU (D4A92_23780).

Compounds on the reference map, across all species
Oxygen; CO2; Ammonia; Pyruvate; Acetyl-CoA; L-Glutamate; 2-Oxoglutarate; Hydrogen peroxide; Acetate; Oxaloacetate; Glycine; Succinate; Glyoxylate; Formate; L-Glutamine; L-Serine; Succinyl-CoA; Propanoyl-CoA; Glycerone phosphate; Butanoyl-CoA; (S)-Malate; Citrate; Glycolate; Hydroxypyruvate; 3-Phospho-D-glycerate; Oxalate; D-Glycerate; Glycolaldehyde; Isocitrate; Oxalyl-CoA; Acetoacetyl-CoA; cis-Aconitate; meso-Tartaric acid; 2-Phospho-D-glycerate; (S)-Methylmalonyl-CoA; Formyl-CoA; Crotonoyl-CoA; Pentanoyl-CoA; (R,R)-Tartaric acid; Dihydroxyfumarate; 2-Phosphoglycolate; 4-Hydroxy-2-oxoglutarate; 2-Hydroxy-3-oxopropanoate; D-Ribulose 1,5-bisphosphate; (R)-Methylmalonyl-CoA; Ethylene glycol; Mesaconate; 3-Ethylmalate; 3-Oxalomalate; 3-Propylmalate; Formyl phosphate; 2-Hydroxy-3-oxoadipate; 2-Hydroxy-3-oxosuccinate; trans-2,3-Epoxysuccinate; (R)-3-Hydroxybutanoyl-CoA; L-threo-3-Methylaspartate; L-Malyl-CoA; L-erythro-3-Methylmalyl-CoA; 2-Methylfumaryl-CoA; N-Formylderivatives; (2S)-Ethylmalonyl-CoA; (2S)-Methylsuccinyl-CoA; (2R)-Ethylmalonyl-CoA; D-Ribulose 1-phosphate

Modules complete in this genome
* Glyoxylate cycle (M00012)
* Propanoyl-CoA metabolism, propanoyl-CoA => succinyl-CoA (M00741)
* Glycine cleavage system (M00621)

Related pathways
* Glycolysis / Gluconeogenesis; Citrate cycle (TCA cycle); Pentose phosphate pathway; Ascorbate and aldarate metabolism; Fatty acid degradation; Purine metabolism; Alanine, aspartate and glutamate metabolism; Glycine, serine and threonine metabolism; Pyruvate metabolism; Carbon fixation by Calvin cycle; Vitamin B6 metabolism; Nitrogen metabolism
